Tricarboxylic acid cycle in Acidomonas methanolica NBRC 104435

Class: Carbohydrate metabolism. Proteins placed by automatic annotation (unreviewed entries).

Sub-pathway: succinate from succinyl-CoA (ligase route)
Step 1 of 1: succinate--CoA ligase (ADP-forming) (EC 6.2.1.5); succinate--CoA ligase (GDP-forming) (EC 6.2.1.4). Genes: sucD (Amme_083_037, A0A023D6S1)
  succinate + ATP + CoA = succinyl-CoA + ADP + phosphate [RHEA:17661]
  GTP + succinate + CoA = succinyl-CoA + GDP + phosphate [RHEA:22120]
Step 1 of 1: succinate--CoA ligase (ADP-forming) (EC 6.2.1.5); succinate--CoA ligase (GDP-forming) (EC 6.2.1.4); malate--CoA ligase (EC 6.2.1.9). Genes: sucC (Amme_083_038, A0A023D6T8)
  succinate + ATP + CoA = succinyl-CoA + ADP + phosphate [RHEA:17661]
  GTP + succinate + CoA = succinyl-CoA + GDP + phosphate [RHEA:22120]
  (S)-malate + ATP + CoA = (S)-malyl-CoA + ADP + phosphate [RHEA:26193]

Sub-pathway: fumarate from succinate (eukaryal route)
Step 1 of 1: succinate dehydrogenase (EC 1.3.5.1). Genes: Amme_104_025 (A0A023D7G5), Amme_104_026 (A0A023D7H2)
  a quinone + succinate = fumarate + a quinol [RHEA:40523]

Sub-pathway: (S)-malate from fumarate
Step 1 of 1: fumarate hydratase (EC 4.2.1.2). Genes: fumC (Amme_104_028, A0A023D8R2)
  (S)-malate = fumarate + H2O [RHEA:12460]

Sub-pathway: oxaloacetate from (S)-malate (quinone route)
Step 1 of 1: malate dehydrogenase (quinone) (EC 1.1.5.4). Genes: mqo (Amme_104_014, A0A023D8I0)
  (S)-malate + a quinone = a quinol + oxaloacetate [RHEA:46012]

Sub-pathway: isocitrate from oxaloacetate
Step 1 of 2: citrate synthase (unknown stereospecificity) (EC 2.3.3.16); citrate (Si)-synthase (EC 2.3.3.1). Genes: Amme_104_017 (A0A023D7L6)
  oxaloacetate + acetyl-CoA + H2O = citrate + CoA + H(+) [RHEA:16845]
Step 1 of 2: citrate synthase (unknown stereospecificity) (EC 2.3.3.16); citrate (Si)-synthase (EC 2.3.3.1); 2-methylcitrate synthase (EC 2.3.3.5). Genes: Amme_137_004 (A0A023D8F8)
  oxaloacetate + acetyl-CoA + H2O = citrate + CoA + H(+) [RHEA:16845]
  propanoyl-CoA + oxaloacetate + H2O = (2S,3S)-2-methylcitrate + CoA + H(+) [RHEA:23780]
Step 2 of 2: aconitate hydratase (EC 4.2.1.3); 2-methylisocitrate dehydratase (EC 4.2.1.99). Genes: Amme_104_016 (A0A023D7G7)
  citrate = D-threo-isocitrate [RHEA:10336]
  (2S,3R)-3-hydroxybutane-1,2,3-tricarboxylate = 2-methyl-cis-aconitate + H2O [RHEA:17941]

Not placed at a step:
Other members. Genes: Amme_104_024 (A0A023D8J2)
